phaeogem Fistulifera solaris: L-leucine biosynthesis
Organism: Fistulifera solaris
3 reactions and 12 genes.

reaction | equation | compartment | EC | gene rule | PMID
2-ISOPROPYLMALATESYN-RXN: 2-isopropylmalate synthase | 3-methyl-2-oxobutanoate + H2O + acetyl-CoA → (2S)-2-isopropylmalate + coenzyme A + H+ | cytosol | - | (FisN_8Lh211 and FisN_8Hh211) or (FisN_5Hh091 and FisN_5Lh091) | -
BRANCHED-CHAINAMINOTRANSFERLEU-RXN: branched-chain amino acid aminotransferase | L-leucine + 2-oxoglutarate ⇌ L-glutamate + 4-methyl-2-oxopentanoate | cytosol | - | (FisN_11Lh347 and FisN_11Hh347) or (FisN_12Hh339 and FisN_12Lh339) or (FisN_5Hh102 and FisN_5Lh102) or (FisN_1Hh304) or (FisN_1Lh304) | -
RXN-7800: 2-Oxo-4-methyl-3-carboxypentanoate decarboxylation | H+ + (2S)-2-isopropyl-3-oxosuccinate → 4-methyl-2-oxopentanoate + CO2 | cytosol | - | - | -